TRNA-queuosine biosynthesis in Pararhodobacter aggregans

Class: tRNA modification. Proteins placed by automatic annotation (unreviewed entries).

Member: tRNA-guanosine(34) preQ1 transglycosylase (EC 2.4.2.29). Genes: tgt (DDE23_17575, A0A2T7UMW7)
  7-aminomethyl-7-carbaguanine + guanosine(34) in tRNA = 7-aminomethyl-7-carbaguanosine(34) in tRNA + guanine [RHEA:24104]
Member: S-adenosylmethionine:tRNA ribosyltransferase-isomerase (EC 2.4.99.17). Genes: queA (DDE23_12610, A0A2T7UR63)
  7-aminomethyl-7-carbaguanosine(34) in tRNA + S-adenosyl-L-methionine = epoxyqueuosine(34) in tRNA + adenine + L-methionine + 2 H(+) [RHEA:32155]
Member: epoxyqueuosine reductase (EC 1.17.99.6). Genes: queG (DDE23_10985, A0A2T7URP8)
  epoxyqueuosine(34) in tRNA + AH2 = queuosine(34) in tRNA + A + H2O [RHEA:32159]
